Organism: Bursaphelenchus xylophilus. Proteins placed by automatic annotation (unreviewed entries).

Sub-pathway: UDP-alpha-D-xylose from UDP-alpha-D-glucuronate
Step 1 of 1: UDP-glucuronate decarboxylase (EC 4.1.1.35). Genes: BXYJ_LOCUS14736 (A0A1I7SD84)
  UDP-alpha-D-glucuronate + H(+) = UDP-alpha-D-xylose + CO2 [RHEA:23916]

Pathway: UDP-alpha-D-xylose biosynthesis (nucleotide-sugar biosynthesis) in Bursaphelenchus xylophilus.
